Lipoprotein biosynthesis (N-acyl transfer) in Solilutibacter oculi

Class: Protein modification. Proteins placed by automatic annotation (unreviewed entries).

Member: apolipoprotein N-acyltransferase (EC 2.3.1.269). Genes: lnt (DCD74_00540, A0A344J8M1)
  N-terminal S-1,2-diacyl-sn-glyceryl-L-cysteinyl-[lipoprotein] + a glycerophospholipid = N-acyl-S-1,2-diacyl-sn-glyceryl-L-cysteinyl-[lipoprotein] + a 2-acyl-sn-glycero-3-phospholipid + H(+) [RHEA:48228]
